Organism: Cardamine hirsuta
Source: MapMan bin assignment (PLAZA 5.0)

Genes assigned to this bin (4):
CARHR237360, CARHR018310, CARHR065980, CARHR018320

MapMan bin: Lipid metabolism > glycerolipid biosynthesis > phosphatidylcholine > choline homeostasis > phosphocholine phosphatase
Identifier: 5.2.5.5.1
Parent bin: Lipid metabolism > glycerolipid biosynthesis > phosphatidylcholine > choline homeostasis
